KBase model GCF_000219355.1: Oxidative Phosphorylation
Organism: Candidatus Midichloria mitochondrii IricVA
3 reactions and 7 genes.
The model file names no subsystems; reactions are grouped by the subsystem or pathway that their identifiers have in BiGG, VMH, KEGG or MetaCyc, so a group may be only a fragment of its pathway.

1. hydrogenase (ubiquinone-8: 2 protons), EC 1.18.99.1
   2 H+ [cytosol] + H2 [cytosol] + Ubiquinone-8 [cytosol] -> 2 H+ [extracellular space] + Ubiquinol-8 [cytosol]
   Genes: MIDI_RS00475

2. succinate dehyrdogenase
   FADH2 + Ubiquinone-8 -> FAD + H+ + Ubiquinol-8  (cytosol)
   Genes: (MIDI_RS00665 and MIDI_RS04875) or MIDI_RS04885

3. cytochrome oxidase bd (menaquinol-8: 2 protons)
   0.5 O2 [cytosol] + 2 H+ [cytosol] + Menaquinol 8 [cytosol] -> H2O [cytosol] + 2 H+ [extracellular space] + Menaquinone 8 [cytosol]
   Genes: MIDI_RS05995 or MIDI_RS00475 or MIDI_RS06000 or MIDI_RS00480 or MIDI_RS04885

Genes: MIDI_RS00475, MIDI_RS00665, MIDI_RS04875, MIDI_RS04885, MIDI_RS05995, MIDI_RS06000, MIDI_RS00480